A KEGG organism pathway
Organism: Glutamicibacter ectropisis (Prokaryotes > Bacteria > Actinomycetota > Glutamicibacter)
Derived from the reference map by orthology, which does not show that the pathway is active here.
Only part of this genome's gene assignments is listed here.

[Genes]
* cysE (QMQ05_07635): serine O-acetyltransferase [K00640; EC 2.3.1.30]

This pathway is Exopolysaccharide biosynthesis - Glutamicibacter ectropisis.
KEGG pathway gey00543
Class: Metabolism > Glycan biosynthesis and metabolism
